Pathway: Ubiquinone and other terpenoid-quinone biosynthesis - Azospirillum sp. TSH100
KEGG pathway azs00130
Organism: Azospirillum sp. TSH100 (Prokaryotes > Bacteria > Alphaproteobacteria > Azospirillum)
Genes are placed on KEGG's reference pathway by orthology. The organism may not use every step.
Class: Metabolism > Metabolism of cofactors and vitamins

Ubiquinone (UQ), also called coenzyme Q, and plastoquinone (PQ) are electron carriers in oxidative phosphorylation and photosynthesis, respectively. The quinoid nucleus of ubiquinone is derived from the shikimate pathway; 4-hydroxybenzoate is directly formed from chorismate in bacteria, while it can be formed from either chorismate or tyrosine in yeast. The following biosynthesis of terpenoid moiety involves reactions of prenylation, decarboxylation, and three hydroxylations alternating with three methylations. The order of these reactions are somewhat different between bacteria and yeast. Phylloquinone (vitamin K1), menaquinone (vitamin K2), and tocopherol (vitamin E) are fat-soluble vitamins. Phylloquinone is a compound present in all photosynthetic plants serving as a cofactor for photosystem I-mediated electron transport. Menaquinone is an obligatory component of the electron-transfer pathway in bacteria.

Ubiquinone biosynthesis, O2-independent, prokaryotes, chorismate (+ polyprenyl-PP) => ubiquinol (module M00989, partly present)
1. Chorismate <=> 4-Hydroxybenzoate. Reaction R01302. No gene is listed for this step.
2. 4-Hydroxybenzoate + all-trans-Polyprenyl diphosphate => 4-Hydroxy-3-polyprenylbenzoate. all-trans-Polyprenyl diphosphate + 4-Hydroxybenzoate <=> 4-Hydroxy-3-polyprenylbenzoate + Diphosphate (R05000, EC 2.5.1.39). Catalysed by 4-hydroxybenzoate polyprenyltransferase: E6C72_07785.
3. 4-Hydroxy-3-polyprenylbenzoate => 2-Polyprenylphenol. 2-Polyprenylphenol + CO2 <=> 4-Hydroxy-3-polyprenylbenzoate (R04985, EC 4.1.1.98). Catalysed by 4-hydroxy-3-polyprenylbenzoate decarboxylase: E6C72_01500; flavin prenyltransferase: E6C72_11855.
4. 2-Polyprenylphenol => 2-Polyprenyl-6-hydroxyphenol. 2-Polyprenylphenol + Prephenate + Acceptor <=> 2-Polyprenyl-6-hydroxyphenol + Phenylpyruvate + CO2 + Reduced acceptor (R13439, EC 1.97.1.15). Catalysed by 2-(all-trans-polyprenyl)phenol 6-hydroxylase (prephenate) UbiU: E6C72_21800; 2-(all-trans-polyprenyl)phenol 6-hydroxylase (prephenate) UbiV: E6C72_21795.
5. 2-Polyprenyl-6-hydroxyphenol => 2-Polyprenyl-6-methoxyphenol. 2-Polyprenyl-6-hydroxyphenol + S-Adenosyl-L-methionine <=> 2-Polyprenyl-6-methoxyphenol + S-Adenosyl-L-homocysteine (R08769, EC 2.1.1.222). Catalysed by 2-polyprenyl-6-hydroxyphenyl methylase / 3-demethylubiquinone-9 3-methyltransferase: ubiG (E6C72_05010).
6. 2-Polyprenyl-6-methoxyphenol => 2-Methoxy-6-all-trans-polyprenyl-1,4-benzoquinol. 2-Polyprenyl-6-methoxyphenol + Prephenate + Acceptor <=> 2-Methoxy-6-all-trans-polyprenyl-1,4-benzoquinol + Phenylpyruvate + CO2 + Reduced acceptor (R13440, EC 1.97.1.15). Catalysed by 2-(all-trans-polyprenyl)phenol 6-hydroxylase (prephenate) UbiU: E6C72_21800; 2-(all-trans-polyprenyl)phenol 6-hydroxylase (prephenate) UbiV: E6C72_21795.
7. 2-Methoxy-6-all-trans-polyprenyl-1,4-benzoquinol => 5-Methoxy-2-methyl-3-(all-trans-polyprenyl)benzene-1,4-diol. S-Adenosyl-L-methionine + 2-Methoxy-6-all-trans-polyprenyl-1,4-benzoquinol <=> S-Adenosyl-L-homocysteine + 5-Methoxy-2-methyl-3-(all-trans-polyprenyl)benzene-1,4-diol (R09737, EC 2.1.1.201). Catalysed by demethylmenaquinone methyltransferase / 2-methoxy-6-polyprenyl-1,4-benzoquinol methylase: E6C72_05675, E6C72_23525.
8. 5-Methoxy-2-methyl-3-(all-trans-polyprenyl)benzene-1,4-diol => 3-Demethylubiquinol. 5-Methoxy-2-methyl-3-(all-trans-polyprenyl)benzene-1,4-diol + Prephenate + Acceptor <=> 3-Demethylubiquinol + Phenylpyruvate + CO2 + Reduced acceptor (R13441, EC 1.97.1.15). Catalysed by 2-(all-trans-polyprenyl)phenol 6-hydroxylase (prephenate) UbiU: E6C72_21800; 2-(all-trans-polyprenyl)phenol 6-hydroxylase (prephenate) UbiV: E6C72_21795.
9. 3-Demethylubiquinol => Ubiquinol. S-Adenosyl-L-methionine + 3-Demethylubiquinol <=> S-Adenosyl-L-homocysteine + Ubiquinol (R12657, EC 2.1.1.64). Catalysed by 2-polyprenyl-6-hydroxyphenyl methylase / 3-demethylubiquinone-9 3-methyltransferase: ubiG.

Ubiquinone biosynthesis, prokaryotes, chorismate (+ polyprenyl-PP) => ubiquinol (module M00117, partly present)
1. Chorismate <=> 4-Hydroxybenzoate. Reaction R01302. No gene is listed for this step.
2. 4-Hydroxybenzoate + all-trans-Polyprenyl diphosphate => 4-Hydroxy-3-polyprenylbenzoate. Reaction R05000 (E6C72_07785), as in step 2 of module M00989.
3. 4-Hydroxy-3-polyprenylbenzoate => 2-Polyprenylphenol. Reaction R04985 (E6C72_01500, E6C72_11855), as in step 3 of module M00989.
4. 2-Polyprenylphenol => 2-Polyprenyl-6-hydroxyphenol. Reaction R08768. No gene is listed for this step.
5. 2-Polyprenyl-6-hydroxyphenol => 2-Polyprenyl-6-methoxyphenol. Reaction R08769 (ubiG), as in step 5 of module M00989.
6. 2-Polyprenyl-6-methoxyphenol => 2-Methoxy-6-all-trans-polyprenyl-1,4-benzoquinol. 2-Polyprenyl-6-methoxyphenol + Oxygen <=> 2-Methoxy-6-all-trans-polyprenyl-1,4-benzoquinol + H2O (R12658, EC 1.14.13.-). Catalysed by 2-octaprenyl-6-methoxyphenol hydroxylase: E6C72_26475.
7. 2-Methoxy-6-all-trans-polyprenyl-1,4-benzoquinol => 5-Methoxy-2-methyl-3-(all-trans-polyprenyl)benzene-1,4-diol. Reaction R09737 (E6C72_05675, E6C72_23525), as in step 7 of module M00989.
8. 5-Methoxy-2-methyl-3-(all-trans-polyprenyl)benzene-1,4-diol => 3-Demethylubiquinol. 5-Methoxy-2-methyl-3-(all-trans-polyprenyl)benzene-1,4-diol + Reduced acceptor + Oxygen <=> 3-Demethylubiquinol + Acceptor + H2O (R12067, EC 1.14.99.60). Catalysed by 3-demethoxyubiquinol 3-hydroxylase: E6C72_05970.
9. 3-Demethylubiquinol => Ubiquinol. Reaction R12657 (ubiG), as in step 9 of module M00989.

Further reactions
  Demethylmenaquinol => Menaquinol. Demethylmenaquinol + S-Adenosyl-L-methionine <=> Menaquinol + S-Adenosyl-L-homocysteine (R09736, EC 2.1.1.163). Catalysed by demethylmenaquinone methyltransferase / 2-methoxy-6-polyprenyl-1,4-benzoquinol methylase: E6C72_05675, E6C72_23525.
  Phylloquinone => Phylloquinol. Phylloquinone + NADH + H+ <=> Phylloquinol + NAD+ (R03816, EC 1.6.5.2). Catalysed by NAD(P)H dehydrogenase (quinone): wrbA (E6C72_19075).
  Links 2-Polyprenyl-3-methyl-6-methoxy-1,4-benzoquinone and 2-Polyprenyl-3-methyl-5-hydroxy-6-methoxy-1,4-benzoquinone. 2-Polyprenyl-3-methyl-6-methoxy-1,4-benzoquinone + Reduced acceptor + Oxygen <=> 2-Polyprenyl-3-methyl-5-hydroxy-6-methoxy-1,4-benzoquinone + Acceptor + H2O (R08775, EC 1.14.13.-). Catalysed by 3-demethoxyubiquinol 3-hydroxylase: E6C72_05970.
  Menaquinone => Menaquinol. Menaquinone + H+ + NADH <=> Menaquinol + NAD+ (R02964, EC 1.6.5.2). Catalysed by NAD(P)H dehydrogenase (quinone): wrbA.
  3-(4-Hydroxyphenyl)pyruvate => Homogentisate. 3-(4-Hydroxyphenyl)pyruvate + Oxygen <=> Homogentisate + CO2 (R02521, EC 1.13.11.27). Catalysed by 4-hydroxyphenylpyruvate dioxygenase: hppD (E6C72_26850).
  4-Hydroxybenzoyl-CoA => 4-Hydroxybenzoate. 4-Hydroxybenzoyl-CoA + H2O <=> 4-Hydroxybenzoate + CoA (R01301, EC 3.1.2.23). Catalysed by 4-hydroxybenzoyl-CoA thioesterase: E6C72_25705.
  2-Polyprenyl-6-methoxyphenol + Oxygen <=> 2-Polyprenyl-6-methoxy-1,4-benzoquinone + H2O (R08773, EC 1.14.13.-). Catalysed by 2-octaprenyl-6-methoxyphenol hydroxylase: E6C72_26475.
  2-Polyprenyl-6-methoxy-1,4-benzoquinone + S-Adenosyl-L-methionine <=> 2-Polyprenyl-3-methyl-6-methoxy-1,4-benzoquinone + S-Adenosyl-L-homocysteine (R08774). Catalysed by demethylmenaquinone methyltransferase / 2-methoxy-6-polyprenyl-1,4-benzoquinol methylase: E6C72_05675, E6C72_23525.

Other genes on the map
  E6C72_21805: hypothetical protein [K24843]
